Organism: Paenibacillus dendritiformis C454. Proteins placed by automatic annotation (unreviewed entries).

Member: pyridoxal 5'-phosphate synthase (glutamine hydrolyzing) (EC 4.3.3.6). Genes: pdxS (PDENDC454_13770, H3SGU9)
  aldehydo-D-ribose 5-phosphate + D-glyceraldehyde 3-phosphate + L-glutamine = pyridoxal 5'-phosphate + L-glutamate + phosphate + 3 H2O + H(+) [RHEA:31507]
Member: pyridoxal 5'-phosphate synthase (glutamine hydrolyzing) (EC 4.3.3.6); glutaminase (EC 3.5.1.2). Genes: pdxT (PDENDC454_13765, H3SGU8)
  aldehydo-D-ribose 5-phosphate + D-glyceraldehyde 3-phosphate + L-glutamine = pyridoxal 5'-phosphate + L-glutamate + phosphate + 3 H2O + H(+) [RHEA:31507]
  L-glutamine + H2O = L-glutamate + NH4(+) [RHEA:15889]

Pathway: pyridoxal 5'-phosphate biosynthesis (cofactor biosynthesis) in Paenibacillus dendritiformis C454.
